Vitamin B6 metabolism - Legionella adelaidensis
KEGG pathway ladl00750
Organism: Legionella adelaidensis (Prokaryotes > Bacteria > other Gammaproteobacteria > Legionella)
Projected from a reference pathway through KEGG orthologs, so not all of it need apply to this organism.
Class: Metabolism > Metabolism of cofactors and vitamins

## Pyridoxal phosphate biosynthesis, erythrose-4P => pyridoxal-P (module M00124, partly present)
Step 1: D-Erythrose 4-phosphate <=> 4-Phospho-D-erythronate. Reaction R01825. No gene is listed for this step.
Step 2: 4-Phospho-D-erythronate <=> 2-Oxo-3-hydroxy-4-phosphobutanoate. 4-Phospho-D-erythronate + NAD+ <=> 2-Oxo-3-hydroxy-4-phosphobutanoate + NADH + H+ (R04210, EC 1.1.1.290). Catalysed by erythronate-4-phosphate dehydrogenase: pdxB (NCTC12735_01469).
Step 3: 2-Oxo-3-hydroxy-4-phosphobutanoate <=> O-Phospho-4-hydroxy-L-threonine. Reaction R05085. No gene is listed for this step.
Step 4: O-Phospho-4-hydroxy-L-threonine => 2-Amino-3-oxo-4-phosphonooxybutyrate. O-Phospho-4-hydroxy-L-threonine + NAD+ <=> 2-Amino-3-oxo-4-phosphonooxybutyrate + NADH + H+ (R05681, EC 1.1.1.262). Catalysed by 4-hydroxythreonine-4-phosphate dehydrogenase: pdxA (NCTC12735_00162).
Step 5: 2-Amino-3-oxo-4-phosphonooxybutyrate => 3-Amino-2-oxopropyl phosphate. 2-Amino-3-oxo-4-phosphonooxybutyrate <=> 3-Amino-2-oxopropyl phosphate + CO2 (R07406, EC 1.1.1.262). Catalysed by 4-hydroxythreonine-4-phosphate dehydrogenase: pdxA.
Step 6: 3-Amino-2-oxopropyl phosphate => Pyridoxine phosphate. 3-Amino-2-oxopropyl phosphate + 1-Deoxy-D-xylulose 5-phosphate <=> Pyridoxine phosphate + Orthophosphate + 2 H2O (R05838, EC 2.6.99.2). Catalysed by pyridoxine 5-phosphate synthase: pdxJ (NCTC12735_00970).
Step 7: Pyridoxine phosphate => Pyridoxal phosphate. Pyridoxine phosphate + Oxygen <=> Hydrogen peroxide + Pyridoxal phosphate (R00278, EC 1.4.3.5). Catalysed by pyridoxamine 5'-phosphate oxidase: pdxH_1 (NCTC12735_01626), pdxH_2 (NCTC12735_01905).

## Further reactions
- Pyridoxine <=> Pyridoxal. Pyridoxine + Oxygen <=> Pyridoxal + Hydrogen peroxide (R01711, EC 1.4.3.5). Catalysed by pyridoxamine 5'-phosphate oxidase: pdxH_1, pdxH_2.
- Pyridoxamine phosphate => Pyridoxal phosphate. Pyridoxamine phosphate + H2O + Oxygen <=> Pyridoxal phosphate + Ammonia + Hydrogen peroxide (R00277, EC 1.4.3.5). Catalysed by pyridoxamine 5'-phosphate oxidase: pdxH_1, pdxH_2.
- Pyridoxamine <=> Pyridoxal. Pyridoxamine + H2O + Oxygen <=> Pyridoxal + Ammonia + Hydrogen peroxide (R01710, EC 1.4.3.5). Catalysed by pyridoxamine 5'-phosphate oxidase: pdxH_1, pdxH_2.
